Glycolysis in Hartmannibacter diazotrophicus E19T

Genome GCF_900231165.1 (Alphaproteobacteria); 11 of 18 orthologous groups present.

- Glk, Glucokinase (COG0837; EC 2.7.1.2): HDIA_RS03275 (WP_099554313.1, 340 aa)
  D-glucose + ATP = D-glucose 6-phosphate + ADP + H(+)
- Pgi, Glucose-6-phosphate isomerase (COG0166; EC 5.3.1.9): HDIA_RS13730 (WP_099556679.1, 546 aa)
  alpha-D-glucose 6-phosphate = beta-D-fructose 6-phosphate
- OxdD, Oxalate decarboxylase/archaeal phosphoglucose isomerase (COG2140; EC 5.3.1.9): HDIA_RS05970 (WP_099558732.1, 162 aa)
  alpha-D-glucose 6-phosphate = beta-D-fructose 6-phosphate
- RbsK, 6-phosphofructokinase, ribokinase family (COG0524; EC 2.7.1.11): HDIA_RS01080 (WP_099553585.1, 313 aa), HDIA_RS03420 (WP_245884146.1, 327 aa), HDIA_RS06405 (WP_099555406.1, 309 aa), HDIA_RS08920 (WP_099555849.1, 299 aa), HDIA_RS14020 (WP_099556724.1, 277 aa), HDIA_RS16325 (WP_099557127.1, 309 aa), HDIA_RS19720 (WP_099559039.1, 302 aa), HDIA_RS23015 (WP_099558312.1, 636 aa), HDIA_RS23145 (WP_173796281.1, 306 aa), HDIA_RS24440 (WP_099558602.1, 333 aa)
  beta-D-fructose 6-phosphate + ATP = beta-D-fructose 1,6-bisphosphate + ADP + H(+)
- Fba, Fructose bisphosphate aldolase, class II (COG0191; EC 4.1.2.13): HDIA_RS11090 (WP_099556216.1, 355 aa), HDIA_RS19425 (WP_099557658.1, 359 aa)
  beta-D-fructose 1,6-bisphosphate = D-glyceraldehyde 3-phosphate + dihydroxyacetone phosphate
- TpiA, Triosephosphate isomerase (COG0149; EC 5.3.1.1): HDIA_RS07645 (WP_099555631.1, 254 aa)
  D-glyceraldehyde 3-phosphate = dihydroxyacetone phosphate
- GapA, Glyceraldehyde-3-phosphate dehydrogenase (COG0057; EC 1.2.1.12): HDIA_RS18325 (WP_099557478.1, 335 aa), HDIA_RS19435 (WP_099557660.1, 333 aa)
  D-glyceraldehyde 3-phosphate + phosphate + NAD(+) = (2R)-3-phospho-glyceroyl phosphate + NADH + H(+)
- Pgk, 3-phosphoglycerate kinase (COG0126; EC 2.7.2.3): HDIA_RS18335 (WP_099557480.1, 397 aa), HDIA_RS19430 (WP_099557659.1, 402 aa)
  (2R)-3-phosphoglycerate + ATP = (2R)-3-phospho-glyceroyl phosphate + ADP
- GpmA, Phosphoglycerate mutase, BPG-dependent (COG0588; EC 5.4.2.11): HDIA_RS03055 (WP_099554239.1, 206 aa)
  (2R)-2-phosphoglycerate = (2R)-3-phosphoglycerate
- Eno, Enolase (COG0148; EC 4.2.1.11): HDIA_RS07695 (WP_099555639.1, 424 aa)
  (2R)-2-phosphoglycerate = phosphoenolpyruvate + H2O
- PykF, Pyruvate kinase (COG0469; EC 2.7.1.40): HDIA_RS18545 (WP_099557518.1, 478 aa)
  pyruvate + ATP = phosphoenolpyruvate + ADP + H(+)
Not found in this genome: Hxk (COG5026), PfkA (COG0205), Pfk2 (COG4809), Fba1 (COG3588), FbaB (COG1830), GpmI (COG0696), ApgM (COG3635)
